Organism: Luteipulveratus halotolerans. Proteins placed by automatic annotation (unreviewed entries).

Sub-pathway: cob(II)yrinate a,c-diamide from precorrin-2 (aerobic route)
Step 9 of 10: hydrogenobyrinic acid a,c-diamide synthase (glutamine-hydrolyzing) (EC 6.3.5.9). Genes: cobB (VV01_03265, A0A0L6CN63)
  hydrogenobyrinate + 2 L-glutamine + 2 ATP + 2 H2O = hydrogenobyrinate a,c-diamide + 2 L-glutamate + 2 ADP + 2 phosphate + 2 H(+) [RHEA:12544]

Sub-pathway: adenosylcobalamin from cob(II)yrinate a,c-diamide
Step 2 of 7: corrinoid adenosyltransferase (EC 2.5.1.17). Genes: VV01_04820 (A0A0L6CFR0)
  2 cob(II)alamin + reduced [electron-transfer flavoprotein] + 2 ATP = 2 adenosylcob(III)alamin + 2 triphosphate + oxidized [electron-transfer flavoprotein] + 3 H(+) [RHEA:28671]
  2 cob(II)yrinate a,c diamide + reduced [electron-transfer flavoprotein] + 2 ATP = 2 adenosylcob(III)yrinate a,c-diamide + 2 triphosphate + oxidized [electron-transfer flavoprotein] + 3 H(+) [RHEA:11528]
Step 5 of 7: adenosylcobinamide-phosphate guanylyltransferase (EC 2.7.7.62); adenosylcobinamide kinase (EC 2.7.1.156). Genes: VV01_06785 (A0A0L6CGS3)
  adenosylcob(III)inamide phosphate + GTP + H(+) = adenosylcob(III)inamide-GDP + diphosphate [RHEA:22712]
  adenosylcob(III)inamide + GTP = adenosylcob(III)inamide phosphate + GDP + H(+) [RHEA:15765]
  adenosylcob(III)inamide + ATP = adenosylcob(III)inamide phosphate + ADP + H(+) [RHEA:15769]
Step 7 of 7: adenosylcobinamide-GDP ribazoletransferase (EC 2.7.8.26). Genes: cobS (VV01_06780, A0A0L6CHC4)
  alpha-ribazole 5'-phosphate + adenosylcob(III)inamide-GDP = adenosylcob(III)alamin 5'-phosphate + GMP + H(+) [RHEA:23560]
  alpha-ribazole + adenosylcob(III)inamide-GDP = adenosylcob(III)alamin + GMP + H(+) [RHEA:16049]

Not placed at a step:
Other members. Genes: VV01_03235 (A0A0L6CES2), VV01_03300 (A0A0L6CET3), cobQ (VV01_03305, A0A0L6CEZ6), cobH (VV01_03230, A0A0L6CFJ2), cobD (VV01_03295, A0A0L6CFK5), VV01_03250 (A0A0L6CFR5), VV01_03245 (A0A0L6CMY7)

Pathway: adenosylcobalamin biosynthesis (cofactor biosynthesis) in Luteipulveratus halotolerans.
